Organism: Mus musculus (translated from human by orthology)
Evidence: text mining, prediction, high-throughput screens or automatic expansion of pathway diagrams; not curated as such by hand

Text-mined or predicted regulation:
1. Transcription factors without a cited paper, each regulates transcription of [this gene product]: Ctcf, Ets1, Sox2 [PAZAR, DoRothEA confidence D]

Target: Trat1
Identifier: A0A338P6G9